Polypeptide chain elongation in Mariniflexile fucanivorans

Class: Protein biosynthesis. Proteins placed by automatic annotation (unreviewed entries).

Other members. Genes: efp (EV196_106176, A0A4R1RG75)
